UDP-N-acetyl-alpha-D-glucosamine biosynthesis in Lachancea thermotolerans CBS 6340

Class: Nucleotide-sugar biosynthesis. Proteins placed by automatic annotation (unreviewed entries).

Sub-pathway: N-acetyl-alpha-D-glucosamine 1-phosphate from alpha-D-glucosamine 6-phosphate (route I)
Step 1 of 2: glucosamine-phosphate N-acetyltransferase (EC 2.3.1.4). Genes: KLTH0A02948g (C5DBI7)
  D-glucosamine 6-phosphate + acetyl-CoA = N-acetyl-D-glucosamine 6-phosphate + CoA + H(+) [RHEA:10292]
Step 2 of 2: phosphoacetylglucosamine mutase (EC 5.4.2.3). Genes: KLTH0C11506g (C5DER6)
  N-acetyl-alpha-D-glucosamine 1-phosphate = N-acetyl-D-glucosamine 6-phosphate [RHEA:23804]

Sub-pathway: alpha-D-glucosamine 6-phosphate from D-fructose 6-phosphate
Step 1 of 1: glutamine--fructose-6-phosphate transaminase (isomerizing) (EC 2.6.1.16). Genes: KLTH0D05522g (C5DGI2)
  D-fructose 6-phosphate + L-glutamine = D-glucosamine 6-phosphate + L-glutamate [RHEA:13237]
